Prephenate biosynthesis in Paenalicyclobacillus macrosporangiidus

Class: Metabolic intermediate biosynthesis. Proteins placed by automatic annotation (unreviewed entries).

Sub-pathway: prephenate from chorismate
Step 1 of 1: chorismate mutase (EC 5.4.99.5). Genes: SAMN05421543_1199 (A0A1I7KTF6)
  chorismate = prephenate [RHEA:13897]
